Histidine metabolism in unclassified Oscillospiraceae (metagenomic species pangenome msp_0240)
Subsystem of Gut microbiome atlas model msp_0240, a genome-scale metabolic model of unclassified Oscillospiraceae (metagenomic species pangenome msp_0240). It holds 11 reactions.
The model file names no subsystems; reactions are grouped by the subsystem or pathway that their identifiers have in BiGG, VMH, KEGG or MetaCyc, so a group may be only a fragment of its pathway.

- ATP + PRPP -> PPi + Phosphoribosyl-ATP in the cytosol. 1-(5-Phospho-D-ribosyl)-ATP:pyrophosphate phosphoribosyl-transferase (EC 2.4.2.17), no gene assigned.
- H2O + Phosphoribosyl-ATP -> PPi + Phosphoribosyl-AMP in the cytosol. Phosphoribosyl-ATP pyrophosphohydrolase (EC 3.6.1.31), no gene assigned.
- H2O + Phosphoribosyl-AMP <-> phosphoribosylformiminoaicar-phosphate in the cytosol. 1-(5-phospho-D-ribosyl)-AMP 1,6-hydrolase (EC 3.5.4.19), no gene assigned.
- H2O + 4-Imidazolone-5-propanoate -> N-Formimino-L-glutamate in the cytosol. 4-imidazolone-5-propanoate amidohydrolase (EC 3.5.2.7), no gene assigned.
- L-Glutamate + 5-Formiminotetrahydrofolate <-> Tetrahydrofolate + N-Formimino-L-glutamate in the cytosol. 5-Formiminotetrahydrofolate:L-glutamate N-formiminotransferase (EC 2.1.2.5), no gene assigned.
- 4-Imidazolone-5-propanoate -> H2O + Urocanate in the cytosol. 4,5-Dihydro-4-oxo-5-imidazolepropanoate hydro-lyase (EC 4.2.1.49), no gene assigned.
- H2O + L-histidinol-phosphate -> Phosphate + H+ + L-Histidinol in the cytosol. L-Histidinol-phosphate phosphohydrolase (EC 3.1.3.15), no gene assigned.
- 2-Oxoglutarate + L-histidinol-phosphate <-> L-Glutamate + imidazole acetol-phosphate in the cytosol. 5-Amino-2-oxopentanoate:2-oxoglutarate aminotransferase (EC 2.6.1.9), no gene assigned.
- L-Glutamate + Formamide -> H2O + N-Formimino-L-glutamate in the cytosol. N-Formimino-L-glutamate formiminohydrolase (EC 3.5.3.8), no gene assigned.
- L-Glutamine + phosphoribulosylformimino-AICAR-phosphate -> L-Glutamate + H+ + D-erythro-imidazol-glycerol-phosphate + AICAR in the cytosol. Imidazole-glycerol-3-phosphate synthase (EC 2.4.2.-, 4.1.3.-, 4.3.2.10), no gene assigned.
- D-erythro-imidazol-glycerol-phosphate -> H2O + imidazole acetol-phosphate in the cytosol. D-erythro-1-(Imidazol-4-yl)glycerol 3-phosphate hydro-lyase (EC 4.2.1.19), no gene assigned.